# ECM-receptor interaction - Penaeus japonicus (kuruma prawn)
KEGG pathway pja04512
Organism: Penaeus japonicus (kuruma prawn) (Eukaryotes > Animals > other Arthropods > Crustaceans)
The steps and any description are KEGG's general ones. This genome's genes are matched to them by orthology.
Class: Environmental Information Processing > Signaling molecules and interaction

## Interactions and regulation (reference wiring, genes placed by orthology)
Key: -> activation, -| inhibition, => induced expression, =| repressed expression, --- binding, -+- dissociation, ..> indirect effect, -/- lost interaction, ... state change.
the complex of 122244201 [FREM1_2] + LOC122259343 -> LOC122247519
122264220 [THBS2S] -> LOC122254579/LOC122262642
LanB2 group (LanB2, LanB1, wb, LanA) -> LOC122244671/LOC122246984
122254862 [COL2A]/LOC122246889 -> LOC122254579/LOC122262642
LanB2 group -> LOC122254579/LOC122262642
LanB2 group -> Dg
122248847 [AGRN] -> Dg
122244409 [HMMR] is linked to Hyaluronic acid via Hyaluronic acid

## Genes
122264220: cartilage oligomeric matrix protein-like [K04659]
LanB2 (122264915): laminin, gamma 1 [K05635]
LanB1 (122250319): laminin, beta 1 [K05636]
wb (122251838): laminin, alpha 1/2 [K05637]
LanA (122248020): laminin, alpha 3/5 [K06240]
LOC122255347 (122255347): reelin [K06249; EC 3.4.21.-]
122248847: agrin-like [K06254]
LOC122244671 (122244671): MFS transporter, VNT family, synaptic vesicle glycoprotein 2 [K06258]
LOC122246984 (122246984): MFS transporter, VNT family, synaptic vesicle glycoprotein 2 [K06258]
Dg (122258618): dystroglycan 1 [K06265]
122244409: hyaluronan-mediated motility receptor [K06267]
LOC122268015 (122268015): integrin alpha 4 [K06483]
LOC122260606 (122260606): integrin alpha 5 [K06484]
LOC122254579 (122254579): integrin alpha V [K06487]
LOC122262642 (122262642): integrin alpha V [K06487]
LOC122247519 (122247519): integrin alpha 8 [K06584]
LOC122246889 (122246889): collagen type IX alpha [K08131]
122254862: collagen type II alpha [K19719]
LOC122259343 (122259343): extracelluar matrix protein FRAS1 [K23379]
122244201: FRAS1-related extracellular matrix protein 2-like [K23380]
